# Protein export - Aquibium oceanicum
KEGG pathway meso03060
Organism: Aquibium oceanicum (Prokaryotes > Bacteria > Alphaproteobacteria > Aquibium)
The steps and any description are KEGG's general ones. This genome's genes are matched to them by orthology.
Only part of this genome's gene assignments is listed here.
Class: Genetic Information Processing > Folding, sorting and degradation

The protein export is the active transport of proteins from the cytoplasm to the exterior of the cell, or to the periplasmic compartment in Gram-negative bacteria. The sec dependent pathway is the general protein export system that transports newly synthesized proteins into or across the cell membrane. The translocation channel is formed from a conserved trimeric membrane protein complex, called the Sec61/SecY complex. The twin-arginine translocation (Tat) pathway is another protein transport system that transports folded proteins in bacteria, archaea, and chloroplasts. Many Tat systems comprise three functionally different membrane proteins, TatA, TatB, and TatC, but TatA and TatE seem to have overlapping functions, with TatA having by far the more important role.

Genes
* ffs (BSQ44_04850): signal recognition particle 4.5S RNA [K01983]
* BSQ44_14350: preprotein translocase subunit YajC [K03210]
